Glycerophospholipid metabolism in Thermaerobacter marianensis DSM 12885
Subsystem of EMBL GEMs Thermaerobacter marianensis DSM 12885, a genome-scale metabolic model of Thermaerobacter marianensis DSM 12885. It holds 100 reactions and 10 genes.
The model file names no subsystems; reactions are grouped by the subsystem or pathway that their identifiers have in BiGG, VMH, KEGG or MetaCyc, so a group may be only a fragment of its pathway.

1. Acyl-(acyl carrier protein):phosphate acyltransferase (C12:0) (ACPPAT120)
   Dodecanoyl-ACP (n-C12:0ACP) + H+ + Phosphate → Acyl carrier protein + Dodecanoly-phosphate (n-C12:0)  (cytosol)
   Genes: WP_013495364.1

2. Acyl-phosphate:glycerol-3-phosphate acyltransferase (C12:0) (APG3PAT120)
   Dodecanoly-phosphate (n-C12:0) + Glycerol 3-phosphate → 1-dodecanoyl-sn-glycerol 3-phosphate + H+ + Phosphate  (cytosol)
   Genes: WP_013495526.1

3. 1-tetradecanoyl-sn-glycerol 3-phosphate O-acyltransferase (n-C12:0) (AGPAT120), EC 2.3.1.51
   1-dodecanoyl-sn-glycerol 3-phosphate + Dodecanoyl-ACP (n-C12:0ACP) → Acyl carrier protein + 1,2-didodecanoyl-sn-glycerol 3-phosphate  (cytosol)

4. CDP-diacylglycerol synthetase (n-C12:0) (DASYN120), EC 2.7.7.41
   CTP + H+ + 1,2-didodecanoyl-sn-glycerol 3-phosphate → CDP-1,2-didodecanoylglycerol + Diphosphate  (cytosol)
   Genes: WP_013495427.1 or WP_013495440.1

5. Phosphatidylglycerol synthase (n-C12:0) (PGSA120), EC 2.7.8.5
   CDP-1,2-didodecanoylglycerol + Glycerol 3-phosphate → CMP + H+ + Phosphatidylglycerophosphate (didodecanoyl, n-C12:0)  (cytosol)

6. Acylphosphatase (C12:0) (APH120)
   Dodecanoly-phosphate (n-C12:0) + H2O → Dodecanoate (n-C12:0) + 2 H+ + Phosphate  (cytosol)
   Genes: WP_083816714.1

7. 2-acyl-glycerophospho-ethanolamine acyltransferase (n-C12:0) (2AGPEAT120)
   2-Acyl-sn-glycero-3-phosphoethanolamine (n-C12:0) + ATP + Dodecanoate (n-C12:0) → AMP + Phosphatidylethanolamine (didodecanoyl, n-C12:0) + Diphosphate  (cytosol)

8. Acyl-(acyl carrier protein):phosphate acyltransferase (C14:0) (ACPPAT140)
   H+ + Myristoyl-ACP (n-C14:0ACP) + Phosphate → Acyl carrier protein + Tetradecanoyl-phosphate (n-C14:0)  (cytosol)
   Genes: WP_013495364.1

9. Acyl-phosphate:glycerol-3-phosphate acyltransferase (C14:0) (APG3PAT140)
   Glycerol 3-phosphate + Tetradecanoyl-phosphate (n-C14:0) → 1-tetradecanoyl-sn-glycerol 3-phosphate + H+ + Phosphate  (cytosol)
   Genes: WP_013495526.1

10. 1-tetradecanoyl-sn-glycerol 3-phosphate O-acyltransferase (n-C14:0) (AGPAT140), EC 2.3.1.51
   1-tetradecanoyl-sn-glycerol 3-phosphate + Myristoyl-ACP (n-C14:0ACP) → Acyl carrier protein + 1,2-ditetradecanoyl-sn-glycerol 3-phosphate  (cytosol)

11. CDP-diacylglycerol synthetase (n-C14:0) (DASYN140), EC 2.7.7.41
   CTP + H+ + 1,2-ditetradecanoyl-sn-glycerol 3-phosphate → CDP-1,2-ditetradecanoylglycerol + Diphosphate  (cytosol)
   Genes: WP_013495427.1 or WP_013495440.1

12. Phosphatidylglycerol synthase (n-C14:0) (PGSA140)
   CDP-1,2-ditetradecanoylglycerol + Glycerol 3-phosphate → CMP + H+ + Phosphatidylglycerophosphate (ditetradecanoyl, n-C14:0)  (cytosol)

13. Phosphatidylglycerol phosphate phosphatase (n-C14:0) (PGPP140)
   H2O + Phosphatidylglycerophosphate (ditetradecanoyl, n-C14:0) → Phosphatidylglycerol (ditetradecanoyl, n-C14:0) + Phosphate  (cytosol)

14. Acylphosphatase (C14:0) (APH140)
   H2O + Tetradecanoyl-phosphate (n-C14:0) → 2 H+ + Phosphate + Tetradecanoate (n-C14:0)  (cytosol)
   Genes: WP_083816714.1

15. 2-acyl-glycerophospho-ethanolamine acyltransferase (n-C14:0) (2AGPEAT140)
   2-Acyl-sn-glycero-3-phosphoethanolamine (n-C14:0) + ATP + Tetradecanoate (n-C14:0) → AMP + Phosphatidylethanolamine (ditetradecanoyl, n-C14:0) + Diphosphate  (cytosol)

16. Acyl-(acyl carrier protein):phosphate acyltransferase (C14:1) (ACPPAT141)
   H+ + Phosphate + Cis-tetradec-7-enoyl-[acyl-carrier protein] (n-C14:1) → Acyl carrier protein + Tetradecanoyl-phosphate (n-C14:1)  (cytosol)
   Genes: WP_013495364.1

17. Acylphosphatase (C14:1) (APH141)
   H2O + Tetradecanoyl-phosphate (n-C14:1) → 2 H+ + Phosphate + Tetradecenoate (n-C14:1)  (cytosol)
   Genes: WP_083816714.1

18. 2-acyl-glycerophospho-ethanolamine acyltransferase (n-C14:1) (2AGPEAT141)
   2-Acyl-sn-glycero-3-phosphoethanolamine (n-C14:1) + ATP + Tetradecenoate (n-C14:1) → AMP + Phosphatidylethanolamine (ditetradec-7-enoyl, n-C14:1) + Diphosphate  (cytosol)

19. 2-acyl-glycerophospho-glycerol acyltransferase (n-C14:1) (2AGPGAT141)
   2-Acyl-sn-glycero-3-phosphoglycerol (n-C14:1) + ATP + Tetradecenoate (n-C14:1) → AMP + Phosphatidylglycerol (ditetradec-7-enoyl, n-C14:1) + Diphosphate  (cytosol)

20. Acyl-(acyl carrier protein):phosphate acyltransferase (C16:0) (ACPPAT160)
   H+ + Palmitoyl-ACP (n-C16:0ACP) + Phosphate → Acyl carrier protein + Hexadecanoyl-phosphate (n-C16:0)  (cytosol)
   Genes: WP_013495364.1

21. Acyl-phosphate:glycerol-3-phosphate acyltransferase (C16:0) (APG3PAT160)
   Glycerol 3-phosphate + Hexadecanoyl-phosphate (n-C16:0) → 1-hexadecanoyl-sn-glycerol 3-phosphate + H+ + Phosphate  (cytosol)
   Genes: WP_013495526.1

22. 1-hexadecanoyl-sn-glycerol 3-phosphate O-acyltransferase (n-C16:0) (AGPAT160), EC 2.3.1.51
   1-hexadecanoyl-sn-glycerol 3-phosphate + Palmitoyl-ACP (n-C16:0ACP) → Acyl carrier protein + 1,2-dihexadecanoyl-sn-glycerol 3-phosphate  (cytosol)
   Genes: WP_013495530.1

23. CDP-diacylglycerol synthetase (n-C16:0) (DASYN160), EC 2.7.7.41
   CTP + H+ + 1,2-dihexadecanoyl-sn-glycerol 3-phosphate → CDP-1,2-dihexadecanoylglycerol + Diphosphate  (cytosol)
   Genes: WP_013495427.1 or WP_013495440.1

24. CDPPT160
   CDP-1,2-dihexadecanoylglycerol + Myo-Inositol → CMP + H+ + Phosphatidyl 1D myo inositol  (cytosol)

25. Phosphatidylglycerol synthase (n-C16:0) (PGSA160), EC 2.7.8.5
   CDP-1,2-dihexadecanoylglycerol + Glycerol 3-phosphate → CMP + H+ + Phosphatidylglycerophosphate (dihexadecanoyl, n-C16:0)  (cytosol)

26. Phosphatidylglycerol phosphate phosphatase (n-C16:0) (PGPP160), EC 3.1.3.27
   H2O + Phosphatidylglycerophosphate (dihexadecanoyl, n-C16:0) → Phosphatidylglycerol (dihexadecanoyl, n-C16:0) + Phosphate  (cytosol)

27. Acylphosphatase (C16:0) (APH160)
   H2O + Hexadecanoyl-phosphate (n-C16:0) → 2 H+ + Hexadecanoate (n-C16:0) + Phosphate  (cytosol)
   Genes: WP_083816714.1

28. 2-acyl-glycerophospho-ethanolamine acyltransferase (n-C16:0) (2AGPEAT160), EC 2.3.1.40
   2-Acyl-sn-glycero-3-phosphoethanolamine (n-C16:0) + ATP + Hexadecanoate (n-C16:0) → AMP + Phosphatidylethanolamine (dihexadecanoyl, n-C16:0) + Diphosphate  (cytosol)

29. Acyl-(acyl carrier protein):phosphate acyltransferase (C16:1) (ACPPAT161)
   H+ + Cis-hexadec-9-enoyl-[acyl-carrier protein] (n-C16:1) + Phosphate → Acyl carrier protein + Hexadecanoyl-phosphate (n-C16:1)  (cytosol)
   Genes: WP_013495364.1

30. Acyl-phosphate:glycerol-3-phosphate acyltransferase (C16:1) (APG3PAT161)
   Glycerol 3-phosphate + Hexadecanoyl-phosphate (n-C16:1) → 1-hexadec-9-enoyl-sn-glycerol 3-phosphate + H+ + Phosphate  (cytosol)
   Genes: WP_013495526.1

31. 1-hexadec-7-enoyl-sn-glycerol 3-phosphate O-acyltransferase (n-C16:1) (AGPAT161), EC 2.3.1.51
   1-hexadec-9-enoyl-sn-glycerol 3-phosphate + Cis-hexadec-9-enoyl-[acyl-carrier protein] (n-C16:1) → Acyl carrier protein + 1,2-dihexadec-9-enoyl-sn-glycerol 3-phosphate  (cytosol)
   Genes: WP_013495530.1

32. CDP-diacylglycerol synthetase (n-C16:1) (DASYN161), EC 2.7.7.41
   CTP + H+ + 1,2-dihexadec-9-enoyl-sn-glycerol 3-phosphate → CDP-1,2-dihexadec-9-enoylglycerol + Diphosphate  (cytosol)
   Genes: WP_013495427.1 or WP_013495440.1

33. Phosphatidylglycerol synthase (n-C16:1) (PGSA161), EC 2.7.8.5
   CDP-1,2-dihexadec-9-enoylglycerol + Glycerol 3-phosphate → CMP + H+ + Phosphatidylglycerophosphate (dihexadec-9-enoyl, n-C16:1)  (cytosol)

34. Phosphatidylglycerol phosphate phosphatase (n-C16:1) (PGPP161), EC 3.1.3.27
   H2O + Phosphatidylglycerophosphate (dihexadec-9-enoyl, n-C16:1) → Phosphatidylglycerol (dihexadec-9-enoyl, n-C16:1) + Phosphate  (cytosol)

35. Phosphatidylserine syntase (n-C16:1) (PSSA161), EC 2.7.8.8
   CDP-1,2-dihexadec-9-enoylglycerol + L-Serine → CMP + H+ + Phosphatidylserine (dihexadec-9-enoyl, n-C16:1)  (cytosol)

36. Phosphatidylserine decarboxylase (n-C16:1) (PSD161), EC 4.1.1.65
   H+ + Phosphatidylserine (dihexadec-9-enoyl, n-C16:1) → CO2 + Phosphatidylethanolamine (dihexadec-9enoyl, n-C16:1)  (cytosol)

37. Acylphosphatase (C16:1) (APH161)
   H2O + Hexadecanoyl-phosphate (n-C16:1) → 2 H+ + Hexadecenoate (n-C16:1) + Phosphate  (cytosol)
   Genes: WP_083816714.1

38. Acyl-(acyl carrier protein):phosphate acyltransferase (C18:0) (ACPPAT180)
   H+ + Octadecanoyl-ACP (n-C18:0ACP) + Phosphate → Acyl carrier protein + Octadecanoyl-phosphate (n-C18:0)  (cytosol)
   Genes: WP_013495364.1

39. Acyl-phosphate:glycerol-3-phosphate acyltransferase (C18:0) (APG3PAT180)
   Glycerol 3-phosphate + Octadecanoyl-phosphate (n-C18:0) → 1-octadecanoyl-sn-glycerol 3-phosphate + H+ + Phosphate  (cytosol)
   Genes: WP_013495526.1

40. 1-octadecanoyl-sn-glycerol 3-phosphate O-acyltransferase (n-C18:0) (AGPAT180), EC 2.3.1.51
   1-octadecanoyl-sn-glycerol 3-phosphate + Octadecanoyl-ACP (n-C18:0ACP) → Acyl carrier protein + 1,2-dioctadecanoyl-sn-glycerol 3-phosphate  (cytosol)
   Genes: WP_013495530.1

41. CDP-diacylglycerol synthetase (n-C18:0) (DASYN180), EC 2.7.7.41
   CTP + H+ + 1,2-dioctadecanoyl-sn-glycerol 3-phosphate → CDP-1,2-dioctadecanoylglycerol + Diphosphate  (cytosol)
   Genes: WP_013495427.1 or WP_013495440.1

42. Phosphatidylglycerol synthase (n-C18:0) (PGSA180), EC 2.7.8.5
   CDP-1,2-dioctadecanoylglycerol + Glycerol 3-phosphate → CMP + H+ + Phosphatidylglycerophosphate (dioctadecanoyl, n-C18:0)  (cytosol)

43. Acylphosphatase (C18:0) (APH180)
   H2O + Octadecanoyl-phosphate (n-C18:0) → 2 H+ + Octadecanoate (n-C18:0) + Phosphate  (cytosol)
   Genes: WP_083816714.1

44. 2-acyl-glycerophospho-ethanolamine acyltransferase (n-C18:0) (2AGPEAT180), EC 2.3.1.40
   2-Acyl-sn-glycero-3-phosphoethanolamine (n-C18:0) + ATP + Octadecanoate (n-C18:0) → AMP + Phosphatidylethanolamine (dioctadecanoyl, n-C18:0) + Diphosphate  (cytosol)

45. Acyl-(acyl carrier protein):phosphate acyltransferase (C18:1) (ACPPAT181)
   H+ + Cis-octadec-11-enoyl-[acyl-carrier protein] (n-C18:1) + Phosphate → Acyl carrier protein + Octadecanoyl-phosphate (n-C18:1)  (cytosol)
   Genes: WP_013495364.1

46. Acyl-phosphate:glycerol-3-phosphate acyltransferase (C18:1) (APG3PAT181)
   Glycerol 3-phosphate + Octadecanoyl-phosphate (n-C18:1) → 1-octadec-11-enoyl-sn-glycerol 3-phosphate + H+ + Phosphate  (cytosol)
   Genes: WP_013495526.1

47. 1-octadec-7-enoyl-sn-glycerol 3-phosphate O-acyltransferase (n-C18:1) (AGPAT181), EC 2.3.1.51
   1-octadec-11-enoyl-sn-glycerol 3-phosphate + Cis-octadec-11-enoyl-[acyl-carrier protein] (n-C18:1) → Acyl carrier protein + 1,2-dioctadec-11-enoyl-sn-glycerol 3-phosphate  (cytosol)
   Genes: WP_013495530.1

48. CDP-diacylglycerol synthetase (n-C18:1) (DASYN181), EC 2.7.7.41
   CTP + H+ + 1,2-dioctadec-11-enoyl-sn-glycerol 3-phosphate → CDP-1,2-dioctadec-11-enoylglycerol + Diphosphate  (cytosol)
   Genes: WP_013495427.1 or WP_013495440.1

49. Phosphatidylglycerol synthase (n-C18:1) (PGSA181), EC 2.7.8.5
   CDP-1,2-dioctadec-11-enoylglycerol + Glycerol 3-phosphate → CMP + H+ + Phosphatidylglycerophosphate (dioctadec-11-enoyl, n-C18:1)  (cytosol)

50. Acylphosphatase (C18:1) (APH181)
   H2O + Octadecanoyl-phosphate (n-C18:1) → 2 H+ + Octadecenoate (n-C18:1) + Phosphate  (cytosol)
   Genes: WP_083816714.1

51. 2-acyl-glycerophospho-glycerol acyltransferase (n-C18:1) (2AGPGAT181)
   2-Acyl-sn-glycero-3-phosphoglycerol (n-C18:1) + ATP + Octadecenoate (n-C18:1) → AMP + Phosphatidylglycerol (dioctadec-11-enoyl, n-C18:1) + Diphosphate  (cytosol)

52. Diacylglycerol kinase (n-C12:0) (DAGK120)
   1,2-Diacyl-sn-glycerol (didodecanoyl, n-C12:0) + ATP → ADP + H+ + 1,2-didodecanoyl-sn-glycerol 3-phosphate  (cytosol)
   Genes: WP_013496549.1 or WP_013496736.1

53. Diacylglycerol kinase (n-C14:0) (DAGK140)
   1,2-Diacyl-sn-glycerol (ditetradecanoyl, n-C14:0) + ATP → ADP + H+ + 1,2-ditetradecanoyl-sn-glycerol 3-phosphate  (cytosol)
   Genes: WP_013496549.1 or WP_013496736.1

54. Diacylglycerol kinase (n-C14:1) (DAGK141)
   1,2-Diacyl-sn-glycerol (ditetradec-7-enoyl, n-C14:1) + ATP → ADP + H+ + 1,2-ditetradec-7-enoyl-sn-glycerol 3-phosphate  (cytosol)
   Genes: WP_013496549.1 or WP_013496736.1

55. Diacylglycerol kinase (n-C16:0) (DAGK160), EC 2.7.1.107
   1,2-Diacyl-sn-glycerol (dihexadecanoyl, n-C16:0) + ATP → ADP + H+ + 1,2-dihexadecanoyl-sn-glycerol 3-phosphate  (cytosol)
   Genes: WP_013496549.1 or WP_013496736.1

56. Diacylglycerol kinase (n-C16:1) (DAGK161)
   1,2-Diacyl-sn-glycerol (dihexadec-9-enoyl, n-C16:1) + ATP → ADP + H+ + 1,2-dihexadec-9-enoyl-sn-glycerol 3-phosphate  (cytosol)
   Genes: WP_013496549.1 or WP_013496736.1

57. Diacylglycerol kinase (n-C18:0) (DAGK180)
   1,2-Diacyl-sn-glycerol (dioctadecanoyl, n-C18:0) + ATP → ADP + H+ + 1,2-dioctadecanoyl-sn-glycerol 3-phosphate  (cytosol)
   Genes: WP_013496549.1 or WP_013496736.1

58. Diacylglycerol kinase (n-C18:1) (DAGK181)
   1,2-Diacyl-sn-glycerol (dioctadec-11-enoyl, n-C18:1) + ATP → ADP + H+ + 1,2-dioctadec-11-enoyl-sn-glycerol 3-phosphate  (cytosol)
   Genes: WP_013496549.1 or WP_013496736.1

59. Lysophospholipase L2 (2-acylglycerophosphotidate, n-C16:0) (LPLIPAL2A160), EC 3.1.1.5
   2-hexadecanoyl-sn-glycerol 3-phosphate + H2O → Glycerol 3-phosphate + 2 H+ + Hexadecanoate (n-C16:0)  (cytosol)

60. Glycerol-3-phosphate acyltransferase (C12:0) (G3PAT120), EC 2.3.1.15
   Dodecanoyl-ACP (n-C12:0ACP) + Glycerol 3-phosphate → 1-dodecanoyl-sn-glycerol 3-phosphate + Acyl carrier protein  (cytosol)
   Genes: WP_013495364.1

61. Glycerol-3-phosphate acyltransferase (C14:0) (G3PAT140), EC 2.3.1.15
   Glycerol 3-phosphate + Myristoyl-ACP (n-C14:0ACP) → 1-tetradecanoyl-sn-glycerol 3-phosphate + Acyl carrier protein  (cytosol)
   Genes: WP_013495364.1

62. Glycerol-3-phosphate acyltransferase (C16:0) (G3PAT160), EC 2.3.1.15
   Glycerol 3-phosphate + Palmitoyl-ACP (n-C16:0ACP) → 1-hexadecanoyl-sn-glycerol 3-phosphate + Acyl carrier protein  (cytosol)
   Genes: WP_013495364.1

63. Glycerol-3-phosphate acyltransferase (C16:1) (G3PAT161), EC 2.3.1.15
   Glycerol 3-phosphate + Cis-hexadec-9-enoyl-[acyl-carrier protein] (n-C16:1) → 1-hexadec-9-enoyl-sn-glycerol 3-phosphate + Acyl carrier protein  (cytosol)
   Genes: WP_013495364.1

64. Glycerol-3-phosphate acyltransferase (C18:0) (G3PAT180), EC 2.3.1.15
   Glycerol 3-phosphate + Octadecanoyl-ACP (n-C18:0ACP) → 1-octadecanoyl-sn-glycerol 3-phosphate + Acyl carrier protein  (cytosol)
   Genes: WP_013495364.1

65. Glycerol-3-phosphate acyltransferase (C18:1) (G3PAT181), EC 2.3.1.15
   Glycerol 3-phosphate + Cis-octadec-11-enoyl-[acyl-carrier protein] (n-C18:1) → 1-octadec-11-enoyl-sn-glycerol 3-phosphate + Acyl carrier protein  (cytosol)
   Genes: WP_013495364.1

66. Glycerol 3 phosphate dehydrogenase  menaquinone 7 (G3PD4)
   Glycerol 3-phosphate + Menaquinone 7 → Dihydroxyacetone phosphate + Menaquinol 7  (cytosol)
   Genes: WP_013496047.1

67. Lysophospholipase L2 (2-acylglycerophosphoethanolamine, n-C16:1) (LPLIPAL2E161)
   2-Acyl-sn-glycero-3-phosphoethanolamine (n-C16:1) + H2O → Sn-Glycero-3-phosphoethanolamine + H+ + Hexadecenoate (n-C16:1)  (cytosol)

68. Glycerophosphodiester phosphodiesterase (Glycerophosphoethanolamine) (GPDDA2), EC 3.1.4.46
   Sn-Glycero-3-phosphoethanolamine + H2O → Ethanolamine + Glycerol 3-phosphate + H+  (cytosol)
   Genes: WP_013495821.1

69. Lysophospholipase L2 (2-acylglycerophosphoglycerol, n-C18:1) (LPLIPAL2G181)
   2-Acyl-sn-glycero-3-phosphoglycerol (n-C18:1) + H2O → Glycerophosphoglycerol + H+ + Octadecenoate (n-C18:1)  (cytosol)

70. Glycerophosphodiester phosphodiesterase (Glycerophosphoglycerol) (GPDDA4), EC 3.1.4.46
   Glycerophosphoglycerol + H2O → Glycerol + Glycerol 3-phosphate + H+  (cytosol)
   Genes: WP_013495821.1

71. Phosphatidate phosphatase (periplasmic, n-C12:0) (PAPA120pp)
   H2O + 1,2-didodecanoyl-sn-glycerol 3-phosphate → 1,2-Diacyl-sn-glycerol (didodecanoyl, n-C12:0) + Phosphate  (periplasm)

72. Phosphatidate phosphatase (periplasmic, n-C14:0) (PAPA140pp)
   H2O + 1,2-ditetradecanoyl-sn-glycerol 3-phosphate → 1,2-Diacyl-sn-glycerol (ditetradecanoyl, n-C14:0) + Phosphate  (periplasm)

73. Phosphatidate phosphatase (periplasmic, n-C14:1) (PAPA141pp)
   H2O + 1,2-ditetradec-7-enoyl-sn-glycerol 3-phosphate → 1,2-Diacyl-sn-glycerol (ditetradec-7-enoyl, n-C14:1) + Phosphate  (periplasm)

74. Phosphatidate phosphatase (periplasmic, n-C16:1) (PAPA161pp)
   H2O + 1,2-dihexadec-9-enoyl-sn-glycerol 3-phosphate → 1,2-Diacyl-sn-glycerol (dihexadec-9-enoyl, n-C16:1) + Phosphate  (periplasm)

75. Phosphatidate phosphatase (periplasmic, n-C18:0) (PAPA180pp)
   H2O + 1,2-dioctadecanoyl-sn-glycerol 3-phosphate → 1,2-Diacyl-sn-glycerol (dioctadecanoyl, n-C18:0) + Phosphate  (periplasm)

76. Phosphatidate phosphatase (periplasmic, n-C18:1) (PAPA181pp)
   H2O + 1,2-dioctadec-11-enoyl-sn-glycerol 3-phosphate → 1,2-Diacyl-sn-glycerol (dioctadec-11-enoyl, n-C18:1) + Phosphate  (periplasm)

77. Phosphatidylglycerol phosphate phosphatase (periplasm, n-C14:0) (PGPP120pp), EC 3.1.3.27
   H2O + Phosphatidylglycerophosphate (didodecanoyl, n-C12:0) → Phosphatidylglycerol (didodecanoyl, n-C12:0) + Phosphate  (periplasm)

78. Phospholipase A2 (phosphatidylglycerol, n-C12:0) (periplasm) (PLIPA2G120pp)
   H2O + Phosphatidylglycerol (didodecanoyl, n-C12:0) → 1-Acyl-sn-glycero-3-phosphoglycerol (n-C12:0) + Dodecanoate (n-C12:0) + H+  (periplasm)

79. Lysophospholipase L1 (2-acylglycerophosphoglycerol, n-C12:0) (periplasm) (LPLIPAL1G120pp)
   1-Acyl-sn-glycero-3-phosphoglycerol (n-C12:0) + H2O → Dodecanoate (n-C12:0) + Glycerophosphoglycerol + H+  (periplasm)

80. Phosphatidylglycerol phosphate phosphatase (periplasm, n-C18:0) (PGPP180pp), EC 3.1.3.27
   H2O + Phosphatidylglycerophosphate (dioctadecanoyl, n-C18:0) → Phosphatidylglycerol (dioctadecanoyl, n-C18:0) + Phosphate  (periplasm)

81. Phospholipase A2 (phosphatidylglycerol, n-C18:0) (periplasm) (PLIPA2G180pp)
   H2O + Phosphatidylglycerol (dioctadecanoyl, n-C18:0) → 1-Acyl-sn-glycero-3-phosphoglycerol (n-C18:0) + H+ + Octadecanoate (n-C18:0)  (periplasm)

82. Lysophospholipase L1 (2-acylglycerophosphoglycerol, n-C18:0) (periplasm) (LPLIPAL1G180pp)
   1-Acyl-sn-glycero-3-phosphoglycerol (n-C18:0) + H2O → Glycerophosphoglycerol + H+ + Octadecanoate (n-C18:0)  (periplasm)

83. Phosphatidylglycerol phosphate phosphatase (periplasm, n-C18:1) (PGPP181pp), EC 3.1.3.27
   H2O + Phosphatidylglycerophosphate (dioctadec-11-enoyl, n-C18:1) → Phosphatidylglycerol (dioctadec-11-enoyl, n-C18:1) + Phosphate  (periplasm)

84. Phospholipase A1 (phosphatidylglycerol, n-C18:1) (periplasm) (PLIPA1G181pp)
   H2O + Phosphatidylglycerol (dioctadec-11-enoyl, n-C18:1) → 2-Acyl-sn-glycero-3-phosphoglycerol (n-C18:1) + H+ + Octadecenoate (n-C18:1)  (periplasm)

85. Phospholipase A2 (phosphatidylglycerol, n-C18:1) (periplasm) (PLIPA2G181pp)
   H2O + Phosphatidylglycerol (dioctadec-11-enoyl, n-C18:1) → 1-Acyl-sn-glycero-3-phosphoglycerol (n-C18:1) + H+ + Octadecenoate (n-C18:1)  (periplasm)

86. Lysophospholipase L1 (2-acylglycerophosphoglycerol, n-C18:1) (periplasm) (LPLIPAL1G181pp)
   1-Acyl-sn-glycero-3-phosphoglycerol (n-C18:1) + H2O → Glycerophosphoglycerol + H+ + Octadecenoate (n-C18:1)  (periplasm)

87. Phospholipase A1 (phosphatidate, n-C16:0) (periplasm) (PLIPA1A160pp), EC 3.1.1.32
   H2O + 1,2-dihexadecanoyl-sn-glycerol 3-phosphate → 2-hexadecanoyl-sn-glycerol 3-phosphate + Hexadecanoate (n-C16:0)  (periplasm)

88. Phospholipase A1 (phosphatidylethanolamine, n-C12:0) (periplasm) (PLIPA1E120pp)
   H2O + Phosphatidylethanolamine (didodecanoyl, n-C12:0) → 2-Acyl-sn-glycero-3-phosphoethanolamine (n-C12:0) + Dodecanoate (n-C12:0) + H+  (periplasm)

89. Phospholipase A1 (phosphatidylethanolamine, n-C14:0) (periplasm) (PLIPA1E140pp)
   H2O + Phosphatidylethanolamine (ditetradecanoyl, n-C14:0) → 2-Acyl-sn-glycero-3-phosphoethanolamine (n-C14:0) + H+ + Tetradecanoate (n-C14:0)  (periplasm)

90. Phospholipase A1 (phosphatidylethanolamine, n-C14:1) (periplasm) (PLIPA1E141pp)
   H2O + Phosphatidylethanolamine (ditetradec-7-enoyl, n-C14:1) → 2-Acyl-sn-glycero-3-phosphoethanolamine (n-C14:1) + H+ + Tetradecenoate (n-C14:1)  (periplasm)

91. Phospholipase A1 (phosphatidylethanolamine, n-C16:0) (periplasm) (PLIPA1E160pp), EC 3.1.1.32
   H2O + Phosphatidylethanolamine (dihexadecanoyl, n-C16:0) → 2-Acyl-sn-glycero-3-phosphoethanolamine (n-C16:0) + H+ + Hexadecanoate (n-C16:0)  (periplasm)

92. Phospholipase A1 (phosphatidylethanolamine, n-C16:1) (periplasm) (PLIPA1E161pp)
   H2O + Phosphatidylethanolamine (dihexadec-9enoyl, n-C16:1) → 2-Acyl-sn-glycero-3-phosphoethanolamine (n-C16:1) + H+ + Hexadecenoate (n-C16:1)  (periplasm)

93. Phospholipase A1 (phosphatidylethanolamine, n-C18:0) (periplasm) (PLIPA1E180pp), EC 3.1.1.32
   H2O + Phosphatidylethanolamine (dioctadecanoyl, n-C18:0) → 2-Acyl-sn-glycero-3-phosphoethanolamine (n-C18:0) + H+ + Octadecanoate (n-C18:0)  (periplasm)

94. Phospholipase A1 (phosphatidylglycerol, n-C14:1) (periplasm) (PLIPA1G141pp)
   H2O + Phosphatidylglycerol (ditetradec-7-enoyl, n-C14:1) → 2-Acyl-sn-glycero-3-phosphoglycerol (n-C14:1) + H+ + Tetradecenoate (n-C14:1)  (periplasm)

95. Phospholipase A2 (phosphatidylglycerol, n-C14:0) (periplasm) (PLIPA2G140pp)
   H2O + Phosphatidylglycerol (ditetradecanoyl, n-C14:0) → 1-Acyl-sn-glycero-3-phosphoglycerol (n-C14:0) + H+ + Tetradecanoate (n-C14:0)  (periplasm)

96. Lysophospholipase L1 (2-acylglycerophosphoglycerol, n-C14:0) (periplasm) (LPLIPAL1G140pp)
   1-Acyl-sn-glycero-3-phosphoglycerol (n-C14:0) + H2O → Glycerophosphoglycerol + H+ + Tetradecanoate (n-C14:0)  (periplasm)

97. Phospholipase A2 (phosphatidylglycerol, n-C16:0) (periplasm) (PLIPA2G160pp)
   H2O + Phosphatidylglycerol (dihexadecanoyl, n-C16:0) → 1-Acyl-sn-glycero-3-phosphoglycerol (n-C16:0) + H+ + Hexadecanoate (n-C16:0)  (periplasm)

98. Lysophospholipase L1 (2-acylglycerophosphoglycerol, n-C16:0) (periplasm) (LPLIPAL1G160pp)
   1-Acyl-sn-glycero-3-phosphoglycerol (n-C16:0) + H2O → Glycerophosphoglycerol + H+ + Hexadecanoate (n-C16:0)  (periplasm)

99. Phospholipase A2 (phosphatidylglycerol, n-C16:1) (periplasm) (PLIPA2G161pp)
   H2O + Phosphatidylglycerol (dihexadec-9-enoyl, n-C16:1) → 1-Acyl-sn-glycero-3-phosphoglycerol (n-C16:1) + H+ + Hexadecenoate (n-C16:1)  (periplasm)

100. Lysophospholipase L1 (2-acylglycerophosphoglycerol, n-C16:1) (periplasm) (LPLIPAL1G161pp)
   1-Acyl-sn-glycero-3-phosphoglycerol (n-C16:1) + H2O → Glycerophosphoglycerol + H+ + Hexadecenoate (n-C16:1)  (periplasm)

Genes: WP_013495364.1, WP_013495530.1, WP_013495526.1, WP_083816714.1, WP_013496549.1, WP_013496736.1, WP_013495427.1, WP_013495440.1, WP_013496047.1, WP_013495821.1